Vesicle trafficking > post-Golgi trafficking > coat protein recruiting > ARF-GTPase activation > class II ARF-GAP protein
Oryza sativa ssp. japonica, MapMan bin assignment (PLAZA 5.0)

Identifier: 22.3.2.3.2
Parent bin: Vesicle trafficking > post-Golgi trafficking > coat protein recruiting > ARF-GTPase activation

Genes assigned to this bin (4):
LOC4332427, LOC4334823, LOC4343612, LOC4349482
